Sprr2d
Organism: Mus musculus (translated from human by orthology)
Identifier: O70555
Protein name: Small proline-rich protein 2D

Regulation collected from pathway and interaction resources:
Elf3 (ETS-related transcription factor Elf-3) induces transcription of Sprr2d [ARACNe-GTEx, ExTRI, GEREDB, SIGNOR, TRRUST, DoRothEA confidence A; PMID 10773884, 9234700]
Pou2f3 (POU domain, class 2, transcription factor 3) induces transcription of Sprr2d [ExTRI, GOA, RegNetwork, TRED, TRRUST, DoRothEA confidence A; PMID 12624109, 8816448]
Nkx3-1 (Homeobox protein Nkx-3.1) represses transcription of Sprr2d [GOA; PMID 19597465]
Stat5a (Signal transducer and activator of transcription 5A) induces transcription of Sprr2d [TFactS; PMID 16293640]
Stat5b (Signal transducer and activator of transcription 5B) induces transcription of Sprr2d [TFactS; PMID 16293640]
Binding partners, no direction known: Abl1 [Lit-BM-17, SPIKE; PMID 18155796]; Crk [Lit-BM-17, SPIKE; PMID 18155796]; Cttn [Lit-BM-17, SPIKE; PMID 18155796]; Dlg4 [Lit-BM-17, SPIKE; PMID 18155796]; Hck [Lit-BM-17, SPIKE; PMID 18155796]; Itk [Lit-BM-17, SPIKE; PMID 18155796]; Src [IntAct, Lit-BM-17, SPIKE; PMID 18155796]; Yes1 [Lit-BM-17, SPIKE; PMID 18155796]